Pathway: Mannose type O-glycan biosynthesis - Dermacentor silvarum
KEGG pathway dsv00515
Organism: Dermacentor silvarum (Eukaryotes > Animals > other Arthropods > Chelicerates)
Projected from a reference pathway through KEGG orthologs, so not all of it need apply to this organism.
Class: Metabolism > Glycan biosynthesis and metabolism

## O-glycan biosynthesis, mannose type (core M3) (module M00872, complete in this genome)
1) Dolichyl phosphate D-mannose + [Protein]-L-serine => (Man)1 (Ser/Thr)1. Dolichyl phosphate D-mannose + [Protein]-L-serine <=> Dolichyl phosphate + G13027 (R07620, EC 2.4.1.109). Catalysed by dolichyl-phosphate-mannose-protein mannosyltransferase: rt (119436375), twisted (119458331).
2) (Man)1 (Ser/Thr)1 => (GlcNAc)1 (Man)1 (Ser/Thr)1. UDP-N-acetyl-D-glucosamine + G13027 <=> UDP + G13087 (R11407, EC 2.4.1.312). Catalysed by protein O-mannose beta-1,4-N-acetylglucosaminyltransferase: 119460388.
3) (GlcNAc)1 (Man)1 (Ser/Thr)1 => O-mannose core M3. G13087 + UDP-N-acetyl-D-galactosamine <=> O-mannose core M3 + UDP (R12292, EC 2.4.1.313). Catalysed by beta-1,3-N-acetylgalactosaminyltransferase 2: 119449330.
4) O-mannose core M3 => Phospho-core M3. O-mannose core M3 + ATP <=> Phospho-core M3 + ADP (R12293, EC 2.7.1.183). Catalysed by glycoprotein-mannosyl O6-kinase: 119459675.
5) New starting compound: CTP + D-Ribitol 5-phosphate => CDP-ribitol. CTP + D-Ribitol 5-phosphate <=> Diphosphate + CDP-ribitol (R02921, EC 2.7.7.40). Catalysed by D-ribitol-5-phosphate cytidylyltransferase: 119461686.
6) CDP-ribitol + Phospho-core M3 => (GalNAc)1 (GlcNAc)1 (Man)1 (Rib-ol)1 (P)2 (Ser/Thr)1. Phospho-core M3 + CDP-ribitol <=> G13093 + CMP (R12294, EC 2.7.8.-). Catalysed by fukutin: 119434034.
7) (GalNAc)1 (GlcNAc)1 (Man)1 (Rib-ol)1 (P)2 (Ser/Thr)1 => (GalNAc)1 (GlcNAc)1 (Man)1 (Rib-ol)2 (P)3 (Ser/Thr)1. G13093 + CDP-ribitol <=> G13094 + CMP (R12295, EC 2.7.8.-). Catalysed by fukutin-related protein: 119442638.
8) (GalNAc)1 (GlcNAc)1 (Man)1 (Rib-ol)2 (P)3 (Ser/Thr)1 => (GalNAc)1 (GlcNAc)1 (Man)1 (Rib-ol)2 (Xyl)1 (P)3 (Ser/Thr)1. UDP-D-xylose + G13094 <=> UDP + G13095 (R12244, EC 2.4.2.61). Catalysed by alpha-dystroglycan beta1,4-xylosyltransferase: 119466506.
9) (GalNAc)1 (GlcNAc)1 (Man)1 (Rib-ol)2 (Xyl)1 (P)3 (Ser/Thr)1 => (GalNAc)1 (GlcA)1 (GlcNAc)1 (Man)1 (Rib-ol)2 (Xyl)1 (P)3 (Ser/Thr)1. G13095 + UDP-D-glucuronate <=> G13096 + UDP (R12296, EC 2.4.1.-). Catalysed by beta-1,4-glucuronyltransferase 1: 119449587, 119449611, 119449623, 119457907.
10) (GalNAc)1 (GlcA)1 (GlcNAc)1 (Man)1 (Rib-ol)2 (Xyl)1 (P)3 (Ser/Thr)1 => (GalNAc)1 (GlcA)1 (GlcNAc)1 (Man)1 (Rib-ol)2 (Xyl)2 (P)3 (Ser/Thr)1. G13096 + UDP-D-xylose <=> G13097 + UDP (R12297, EC 2.4.2.-). Catalysed by glycosyltransferase-like protein LARGE: 119449575.
11) (GalNAc)1 (GlcA)1 (GlcNAc)1 (Man)1 (Rib-ol)2 (Xyl)2 (P)3 (Ser/Thr)1 => (GalNAc)1 (GlcA)2 (GlcNAc)1 (Man)1 (Rib-ol)2 (Xyl)2 (P)3 (Ser/Thr)1. G13097 + UDP-D-glucuronate <=> G13098 + UDP (R12298, EC 2.4.1.-). Catalysed by glycosyltransferase-like protein LARGE: 119449575.

## Further reactions
  (Man)1 (Ser/Thr)1 => (GlcNAc)1 (Man)1 (Ser/Thr)1. UDP-N-acetyl-D-glucosamine + G13027 <=> UDP + G13026 (R07619, EC 2.4.1.-). Catalysed by beta-1,2-N-acetylglucosaminyltransferase: 119432399, 119433870.

## Other genes on the map
  119457018: galactosylgalactosylxylosylprotein 3-beta-glucuronosyltransferase 2 isoform X1 [K00735; EC 2.4.1.135]
  119466642: alpha-(1,3)-fucosyltransferase C [K03663; EC 2.4.1.152]

## Modules complete in this genome
  O-glycan biosynthesis, mannose type (core M3) (M00872)
